Thiamine metabolism in Paeniclostridium sordellii MGYG HGUT 00157
Subsystem of AGORA2 Paeniclostridium sordellii MGYG HGUT 00157, a genome-scale metabolic model of Paeniclostridium sordellii MGYG HGUT 00157, version 2.01. It holds 7 reactions and 10 genes.
Reactions are grouped by the subsystem they have in other AGORA2 strains.

1. thiazole phosphate synthesis
   ATP + L-cysteine + 1-deoxy-D-xylulose 5-phosphate + L-tyrosine → 4-Hydroxy-benzyl alcohol + 4-Methyl-5-(2-phosphoethyl)-thiazole + L-alanine + AMP + CO2 + H2O + H+ + Diphosphate  (cytoplasm)
   Genes: unknown genes and (Paeniclostridium_sordellii_MGYG_HGUT_00157__.RAST.CDS.1912 or Paeniclostridium_sordellii_MGYG_HGUT_00157__.RAST.CDS.2978 or Paeniclostridium_sordellii_MGYG_HGUT_00157__.RAST.CDS.1191 or Paeniclostridium_sordellii_MGYG_HGUT_00157__.RAST.CDS.586 or Paeniclostridium_sordellii_MGYG_HGUT_00157__.RAST.CDS.946) and unknown gene

2. thiamine-phosphate diphosphorylase, EC 2.5.1.3
   2-Methyl-4-amino-5-hydroxymethylpyrimidine diphosphate + 4-Methyl-5-(2-phosphoethyl)-thiazole + H+ → Diphosphate + Thiamin monophosphate  (cytoplasm)
   Genes: Paeniclostridium_sordellii_MGYG_HGUT_00157__.RAST.CDS.2845

3. Thiamin Pyrophosphokinase (Ec 2.7.6.2)
   ATP + Thiamin → AMP + H+ + Thiamine diphosphate  (cytoplasm)
   Genes: Paeniclostridium_sordellii_MGYG_HGUT_00157__.RAST.CDS.62

4. thiaminase, EC 3.5.99.2
   H2O + Thiamin → 4-Amino-5-hydroxymethyl-2-methylpyrimidine + 4-Methyl-5-(2-hydroxyethyl)-thiazole + H+  (cytoplasm)
   Genes: Paeniclostridium_sordellii_MGYG_HGUT_00157__.RAST.CDS.2843

5. hydroxymethylpyrimidine kinase (ATP), EC 2.7.1.49
   4-Amino-5-hydroxymethyl-2-methylpyrimidine + ATP → 4-Amino-2-methyl-5-phosphomethylpyrimidine + ADP + H+  (cytoplasm)
   Genes: Paeniclostridium_sordellii_MGYG_HGUT_00157__.RAST.CDS.2841

6. phosphomethylpyrimidine kinase, EC 2.7.4.7
   4-Amino-2-methyl-5-phosphomethylpyrimidine + ATP → 2-Methyl-4-amino-5-hydroxymethylpyrimidine diphosphate + ADP  (cytoplasm)
   Genes: Paeniclostridium_sordellii_MGYG_HGUT_00157__.RAST.CDS.2841

7. hydroxyethylthiazole kinase, EC 2.7.1.50
   4-Methyl-5-(2-hydroxyethyl)-thiazole + ATP → 4-Methyl-5-(2-phosphoethyl)-thiazole + ADP + H+  (cytoplasm)
   Genes: Paeniclostridium_sordellii_MGYG_HGUT_00157__.RAST.CDS.2842

Genes: Paeniclostridium_sordellii_MGYG_HGUT_00157__.RAST.CDS.2842, Paeniclostridium_sordellii_MGYG_HGUT_00157__.RAST.CDS.2841, Paeniclostridium_sordellii_MGYG_HGUT_00157__.RAST.CDS.1912, Paeniclostridium_sordellii_MGYG_HGUT_00157__.RAST.CDS.2978, Paeniclostridium_sordellii_MGYG_HGUT_00157__.RAST.CDS.1191, Paeniclostridium_sordellii_MGYG_HGUT_00157__.RAST.CDS.586, Paeniclostridium_sordellii_MGYG_HGUT_00157__.RAST.CDS.946, Paeniclostridium_sordellii_MGYG_HGUT_00157__.RAST.CDS.62, Paeniclostridium_sordellii_MGYG_HGUT_00157__.RAST.CDS.2843, Paeniclostridium_sordellii_MGYG_HGUT_00157__.RAST.CDS.2845